Organism: Tigriopus californicus. Proteins placed by automatic annotation (unreviewed entries).

Other members. Genes: TCAL_11448 (A0A553P1V0)

Pathway: phospholipid metabolism (lipid metabolism) in Tigriopus californicus.
